Glyoxylate and dicarboxylate metabolism in Aliivibrio sp.
Subsystem of Aliivibrio_sp__A26_bc70__testmultiplegenomes_RAST_fbamodel_SEED_model (TheMEMOLab/SalmonMicrobialGenomeAtlas_SMGA), a genome-scale metabolic model of Aliivibrio sp.. It holds 9 reactions and 11 genes.
The model file names no subsystems; reactions are grouped by the subsystem or pathway that their identifiers have in BiGG, VMH, KEGG or MetaCyc, so a group may be only a fragment of its pathway.

1. isocitrate glyoxylate lyase succinate forming, EC 4.1.3.1
   Isocitrate → Succinate + Glyoxalate  (cytosol_0)
   Genes: Aliivibrio_sp._A26_bc70__testmultiplegenomes.RAST.CDS.706

2. Glycolate:NAD+ oxidoreductase, EC 1.1.1.26, 1.1.1.29, 1.1.99.14
   NADH + Glyoxalate + H+ → NAD + Glycolate  (cytosol_0)
   Genes: Aliivibrio_sp._A26_bc70__testmultiplegenomes.RAST.CDS.277

3. 4 hydroxy 2 oxoglutarate glyoxylate lyase pyruvate forming, EC 4.1.3.16, 4.1.3.42
   4-Hydroxy-2-oxoglutarate ⇌ Pyruvate + Glyoxalate  (cytosol_0)
   Genes: (Aliivibrio_sp._A26_bc70__testmultiplegenomes.RAST.CDS.25 or Aliivibrio_sp._A26_bc70__testmultiplegenomes.RAST.CDS.2859 or Aliivibrio_sp._A26_bc70__testmultiplegenomes.RAST.CDS.1577 or Aliivibrio_sp._A26_bc70__testmultiplegenomes.RAST.CDS.3032) and (Aliivibrio_sp._A26_bc70__testmultiplegenomes.RAST.CDS.3032 or Aliivibrio_sp._A26_bc70__testmultiplegenomes.RAST.CDS.1577 or Aliivibrio_sp._A26_bc70__testmultiplegenomes.RAST.CDS.2859 or Aliivibrio_sp._A26_bc70__testmultiplegenomes.RAST.CDS.25)

4. hydrogen-peroxide:hydrogen-peroxide oxidoreductase, EC 1.11.1.21, 1.11.1.6
   2 H2O + O2 → 2 H2O2  (cytosol_0)
   Genes: Aliivibrio_sp._A26_bc70__testmultiplegenomes.RAST.CDS.4255

5. Glycerate NAD plus oxidoreductase, EC 1.1.1.60
   NAD + Glycerate ⇌ NADH + H+ + Tartronate semialdehyde  (cytosol_0)
   Genes: Aliivibrio_sp._A26_bc70__testmultiplegenomes.RAST.CDS.4039

6. Glycerate NADP plus oxidoreductase, EC 1.1.1.60
   NADP + Glycerate ⇌ NADPH + H+ + Tartronate semialdehyde  (cytosol_0)
   Genes: Aliivibrio_sp._A26_bc70__testmultiplegenomes.RAST.CDS.4039

7. 10-Formyltetrahydrofolate amidohydrolase, EC 3.5.1.10
   H2O + 10-Formyltetrahydrofolate → Formate + H+ + Tetrahydrofolate  (cytosol_0)
   Genes: Aliivibrio_sp._A26_bc70__testmultiplegenomes.RAST.CDS.981

8. Formate:NAD+ oxidoreductase, EC 1.17.1.9, 1.2.1.2
   NAD + Formate → NADH + CO2  (cytosol_0)
   Genes: Aliivibrio_sp._A26_bc70__testmultiplegenomes.RAST.CDS.1427

9. 2-Phosphoglycolate phosphohydrolase, EC 3.1.3.18
   H2O + 2-Phosphoglycolate → Phosphate + Glycolate  (cytosol_0)
   Genes: Aliivibrio_sp._A26_bc70__testmultiplegenomes.RAST.CDS.402

Genes: Aliivibrio_sp._A26_bc70__testmultiplegenomes.RAST.CDS.706, Aliivibrio_sp._A26_bc70__testmultiplegenomes.RAST.CDS.277, Aliivibrio_sp._A26_bc70__testmultiplegenomes.RAST.CDS.4255, Aliivibrio_sp._A26_bc70__testmultiplegenomes.RAST.CDS.1427, Aliivibrio_sp._A26_bc70__testmultiplegenomes.RAST.CDS.4039, Aliivibrio_sp._A26_bc70__testmultiplegenomes.RAST.CDS.25, Aliivibrio_sp._A26_bc70__testmultiplegenomes.RAST.CDS.2859, Aliivibrio_sp._A26_bc70__testmultiplegenomes.RAST.CDS.1577, Aliivibrio_sp._A26_bc70__testmultiplegenomes.RAST.CDS.3032, Aliivibrio_sp._A26_bc70__testmultiplegenomes.RAST.CDS.981, Aliivibrio_sp._A26_bc70__testmultiplegenomes.RAST.CDS.402